A KEGG organism pathway
Organism: Rhodopirellula sp. P2 (Prokaryotes > Bacteria > Planctomycetota > Rhodopirellula)
The steps and any description are KEGG's general ones. This genome's genes are matched to them by orthology.
Only part of this genome's gene assignments is listed here.

## Reactions
- L-Methionine => S-Adenosyl-L-methionine. Orthophosphate + Diphosphate + S-Adenosyl-L-methionine <=> ATP + L-Methionine + H2O (R00177, EC 2.5.1.6). Catalysed by S-adenosylmethionine synthetase: metK (PSR62_13115).
- 3-Dehydroshikimate => 3,5-Dehydroshikimate. 3-Dehydroshikimate + NADP+ <=> 3,5-Dehydroshikimate + NADPH + H+ (R12885, EC 1.1.1.25). Catalysed by shikimate dehydrogenase: aroE (PSR62_10630).

The pathway described above: Biosynthesis of various plant secondary metabolites - Rhodopirellula sp. P2
KEGG pathway rhoi00999
Class: Metabolism > Biosynthesis of other secondary metabolites
